# Glycerophospholipid metabolism - Oxynema aestuarii
KEGG pathway oxy00564
Organism: Oxynema aestuarii (Prokaryotes > Bacteria > Cyanobacteriota > Oxynema)
Projected from a reference pathway through KEGG orthologs, so not all of it need apply to this organism.
Class: Metabolism > Lipid metabolism

[Reactions]
* Phosphatidate => CDP-diacylglycerol. CTP + Phosphatidate <=> Diphosphate + CDP-diacylglycerol (R01799, EC 2.7.7.41). Catalysed by phosphatidate cytidylyltransferase: HCG48_23950.
* 1,2-Diacyl-sn-glycerol => Phosphatidate. ATP + 1,2-Diacyl-sn-glycerol <=> ADP + Phosphatidate (R02240, EC 2.7.1.107). Catalysed by diacylglycerol kinase (ATP): HCG48_08575.
* sn-Glycero-3-phosphocholine => sn-Glycerol 3-phosphate + Choline. sn-Glycero-3-phosphocholine + H2O <=> Choline + sn-Glycerol 3-phosphate (R01030, EC 3.1.4.46). Catalysed by glycerophosphoryl diester phosphodiesterase: HCG48_15295.
* sn-Glycerol 3-phosphate <=> Glycerone phosphate. sn-Glycerol 3-phosphate + NAD+ <=> Glycerone phosphate + NADH + H+ (R00842, EC 1.1.1.94). Catalysed by glycerol-3-phosphate dehydrogenase (NAD(P)+): HCG48_08730.
* 1-Acyl-sn-glycerol 3-phosphate => Phosphatidate. Phosphatidate + CoA <=> 1-Acyl-sn-glycerol 3-phosphate + Acyl-CoA (R02241, EC 2.3.1.51). Catalysed by 1-acyl-sn-glycerol-3-phosphate acyltransferase: HCG48_03295.
* 2,3-Bis-(O-geranylgeranyl)-sn-glycerol 1-phosphate => 2,3-Bis-(O-phytanyl)-sn-glycerol 1-phosphate. 2,3-Bis-(O-phytanyl)-sn-glycerol 1-phosphate + 8 NAD+ <=> 2,3-Bis-(O-geranylgeranyl)-sn-glycerol 1-phosphate + 8 NADH + 8 H+ (R10325, EC 1.3.1.101). Catalysed by digeranylgeranylglycerophospholipid reductase: HCG48_06915.
* 2,3-Bis-(O-geranylgeranyl)-sn-glycerol 1-phosphate => 2,3-Bis-(O-phytanyl)-sn-glycerol 1-phosphate. 2,3-Bis-(O-phytanyl)-sn-glycerol 1-phosphate + 8 NADP+ <=> 2,3-Bis-(O-geranylgeranyl)-sn-glycerol 1-phosphate + 8 NADPH + 8 H+ (R10326, EC 1.3.1.101). Catalysed by digeranylgeranylglycerophospholipid reductase: HCG48_06915.
* 2,3-Bis-(O-geranylgeranyl)-sn-glycerol 1-phosphate => 2,3-Bis-(O-phytanyl)-sn-glycerol 1-phosphate. 2,3-Bis-(O-phytanyl)-sn-glycerol 1-phosphate + Acceptor <=> 2,3-Bis-(O-geranylgeranyl)-sn-glycerol 1-phosphate + Reduced acceptor (R10331, EC 1.3.7.11). Catalysed by digeranylgeranylglycerophospholipid reductase: HCG48_06915.
* sn-Glycerol 3-phosphate <=> Glycerone phosphate. sn-Glycerol 3-phosphate + NADP+ <=> Glycerone phosphate + NADPH + H+ (R00844, EC 1.1.1.94). Catalysed by glycerol-3-phosphate dehydrogenase (NAD(P)+): HCG48_08730.
* sn-Glycerol 3-phosphate <=> Glycerone phosphate. sn-Glycerol 3-phosphate + FAD <=> Glycerone phosphate + FADH2 (R00848, EC 1.1.5.3). Catalysed by glycerol-3-phosphate dehydrogenase: HCG48_16540.
* sn-Glycerol 3-phosphate => 1-Acyl-sn-glycerol 3-phosphate. Acyl phosphate + sn-Glycerol 3-phosphate <=> 1-Acyl-sn-glycerol 3-phosphate + Orthophosphate (R12241, EC 2.3.1.275). Catalysed by acyl phosphate:glycerol-3-phosphate acyltransferase: plsY (HCG48_23955).
* sn-Glycero-3-phosphoethanolamine => Ethanolamine + sn-Glycerol 3-phosphate. sn-Glycero-3-phosphoethanolamine + H2O <=> Ethanolamine + sn-Glycerol 3-phosphate (R01470, EC 3.1.4.46). Catalysed by glycerophosphoryl diester phosphodiesterase: HCG48_15295.
* CDP-diacylglycerol => Phosphatidylglycerophosphate. CDP-diacylglycerol + sn-Glycerol 3-phosphate <=> CMP + Phosphatidylglycerophosphate (R01801, EC 2.7.8.5). Catalysed by CDP-diacylglycerol---glycerol-3-phosphate 3-phosphatidyltransferase: pgsA (HCG48_16200).
* Phosphatidylglycerophosphate => Phosphatidylglycerol. Phosphatidylglycerophosphate + H2O <=> Phosphatidylglycerol + Orthophosphate (R02029, EC 3.1.3.27). Catalysed by phosphatidylglycerophosphatase: HCG48_10115.
* Phosphatidylglycerol => Cardiolipin. 2 Phosphatidylglycerol <=> Cardiolipin + Glycerol (R07390, EC 2.7.8.-). Catalysed by cardiolipin synthase A/B: HCG48_24295.
